Path2Models BMID000000140925: Biosynthesis of type II polyketide products
Organism: Desulfatibacillum alkenivorans (strain AK-01)
1 reaction and 9 genes.
The model assigns no subsystems; reactions are grouped by the KEGG pathway of their KEGG reaction, so a group may be only a fragment of its pathway. Arrows are two-way because the pipeline did not curate directions.

reaction | equation | compartment | EC | gene rule | PMID
MNXR55427_i: FMNH2:NAD+ oxidoreductase | 2 H(+) + NADH(2-) + flavin mononucleotide <=> FMNH2 + NAD(+) | intracellular | 1.5.1.-, 1.5.1.29, 1.5.1.39, 1.5.1.41, 1.5.1.42 | MetaCyc_GHP2_300_MONOMER or MetaCyc_GHP2_986_MONOMER or MetaCyc_GHP2_1079_MONOMER or MetaCyc_GHP2_1164_MONOMER or MetaCyc_GHP2_2546_MONOMER or MetaCyc_GHP2_2925_MONOMER or MetaCyc_GHP2_4767_MONOMER or MetaCyc_GHP2_4779_MONOMER or MetaCyc_GHP2_4910_MONOMER | -